Organism: Spirodela polyrhiza
Source: MapMan bin assignment (PLAZA 5.0)

Genes assigned to this bin (1):
- Spipo27G0021000

MapMan bin: Protein biosynthesis > organelle machinery > mitochondrial ribosome > large ribosomal subunit proteome > component mtRPL36
Identifier: 17.7.1.1.29
Parent bin: Protein biosynthesis > organelle machinery > mitochondrial ribosome > large ribosomal subunit proteome
